Transport, Outer Membrane in Pseudomonas benzenivorans DSM 8628
Subsystem of EMBL GEMs Pseudomonas benzenivorans DSM 8628, a genome-scale metabolic model of Pseudomonas benzenivorans DSM 8628. It holds 30 reactions and 12 genes.
The model file names no subsystems; reactions are grouped by the subsystem or pathway that their identifiers have in BiGG, VMH, KEGG or MetaCyc, so a group may be only a fragment of its pathway.

reaction | equation | compartment | EC | gene rule | PMID
14GLUCANtexi: 1,4-alpha-D-glucan transport via diffusion (extracellular to periplasm) irreversible | 1,4-alpha-D-glucan [extracellular space] → 1,4-alpha-D-glucan [periplasm] | several | 2.4.1.161 | WP_090447150.1 | -
34DHCINMtex: DHCINM transport via diffusion  extracellular to periplasm | 3,4-Dihydroxy-trans-cinnamate [extracellular space] ⇌ 3,4-Dihydroxy-trans-cinnamate [periplasm] | several | - | - | -
ASO4tex: Arsenate transporter (extracellular to periplasm) | Arsenate [extracellular space] ⇌ Arsenate [periplasm] | several | - | WP_090447234.1 or WP_090448137.1 | -
BZtex: Benzoate transport via diffusion (extracellular to periplasm) | Benzoate [extracellular space] ⇌ Benzoate [periplasm] | several | - | WP_090446769.1 or WP_090447234.1 or WP_090448137.1 | -
CHOLS_ex: CHOLS LPAREN ex RPAREN | Choline sulfate [extracellular space] ⇌ Choline sulfate [periplasm] | several | - | WP_090441296.1 | -
CONFRLtex: Conyferyl alcohol transport via diffusion  extracellular to periplasm | Coniferol [extracellular space] ⇌ Coniferol [periplasm] | several | - | - | -
DDCAtexi: Fatty acid (dodecanoate) transport via facilitated irreversible diffusion (extracellular to periplasm) | Dodecanoate (n-C12:0) [extracellular space] → Dodecanoate (n-C12:0) [periplasm] | several | - | WP_090439599.1 or WP_090444234.1 | -
GUAtex: Guanine transport via diffusion (extracellular to periplasm) | Guanine [extracellular space] ⇌ Guanine [periplasm] | several | - | WP_090447234.1 or WP_090448137.1 | -
HDCAtexi: Hexadecanoate transport via facilitated irreversible diffusion (extracellular to periplasm) | Hexadecanoate (n-C16:0) [extracellular space] → Hexadecanoate (n-C16:0) [periplasm] | several | - | WP_090439599.1 or WP_090444234.1 | -
HDCEAtexi: Hexadecenoate transport via facilitated irreversible diffusion (extracellular to periplasm) | Hexadecenoate (n-C16:1) [extracellular space] → Hexadecenoate (n-C16:1) [periplasm] | several | - | WP_090439599.1 or WP_090444234.1 | -
HPAtex: 4-hydroxyphenylacetate transport via diffusion (extracellular to periplasm) | 4-Hydroxyphenylacetate [extracellular space] ⇌ 4-Hydroxyphenylacetate [periplasm] | several | - | - | -
K2L4Atex: KDO(2)-lipid IV A transport via vector (periplasm to extracellular) | KDO(2)-lipid IV(A) [periplasm] → KDO(2)-lipid IV(A) [extracellular space] | several | - | - | -
MALTHXtexi: Maltohexaose transport via diffusion (extracellular to periplasm) irreversible | Maltohexaose [extracellular space] → Maltohexaose [periplasm] | several | - | WP_090447150.1 | -
MALTPTtexi: MaltopentaoseMaltotriose transport via diffusion (extracellular to periplasm) irreversible | Maltopentaose [extracellular space] → Maltopentaose [periplasm] | several | - | WP_090447150.1 | -
MALTtexi: MaltoseMaltotriose transport via diffusion (extracellular to periplasm) irreversible | Maltose [extracellular space] → Maltose [periplasm] | several | - | WP_090447150.1 | -
MALTTRtexi: Maltotriose transport via diffusion (extracellular to periplasm) irreversible | Maltotriose [extracellular space] → Maltotriose [periplasm] | several | - | WP_090447150.1 | -
MALTTTRtexi: MaltotetraoseMaltotriose transport via diffusion (extracellular to periplasm) irreversible | Maltotetraose [extracellular space] → Maltotetraose [periplasm] | several | - | WP_090447150.1 | -
M_Xylt1: Xylt1 | M-Xylene [extracellular space] ⇌ M-Xylene [periplasm] | several | - | - | -
OCDCAtexi: Octadecanoate transport via facilitated irreversible diffusion (extracellular to periplasm) | Octadecanoate (n-C18:0) [extracellular space] → Octadecanoate (n-C18:0) [periplasm] | several | - | WP_090439599.1 or WP_090444234.1 | -
OCDCEAtexi: Octadecenoate (n-C18:1) transport via facilitated irreversible diffusion (extracellular to periplasm) | Octadecenoate (n-C18:1) [extracellular space] → Octadecenoate (n-C18:1) [periplasm] | several | - | WP_090439599.1 or WP_090444234.1 | -
OXFOtex: Oxalate:Formate antiporter (extracellular to periplasm) | Oxalate [extracellular space] ⇌ Oxalate [periplasm] | several | - | WP_090447234.1 or WP_090448137.1 | -
P_Xylt1: P Xylt1 | P-methyltoluene [extracellular space] ⇌ P-methyltoluene [periplasm] | several | - | - | -
T4HCINNMtex: T4HCINNM transport via diffusion  extracellular to periplasm | Trans 4 Hydroxycinnamate [extracellular space] ⇌ Trans 4 Hydroxycinnamate [periplasm] | several | - | - | -
TOLtex: Toluene  outer membrane porin transport | Toluene [extracellular space] ⇌ Toluene [periplasm] | several | - | WP_090443578.1 or WP_090447234.1 or WP_090448137.1 | -
TTDCAtexi: Tetradecanoate transport via facilitated irreversible diffusion (extracellular to periplasm) | Tetradecanoate (n-C14:0) [extracellular space] → Tetradecanoate (n-C14:0) [periplasm] | several | - | WP_090439599.1 or WP_090444234.1 | -
TTDCEAtexi: Tetradecenoate transport via facilitated irreversible diffusion (extracellular to periplasm) | Tetradecenoate (n-C14:1) [extracellular space] → Tetradecenoate (n-C14:1) [periplasm] | several | - | WP_090439599.1 or WP_090444234.1 | -
NOVBCNtex: Novobiocin transport via diffusion (extracellular to periplasm) | Novobiocin [extracellular space] ⇌ Novobiocin [periplasm] | several | - | none (spontaneous) | -
NOVBCNtpp: Novobiocin transport via TolC system | H+ [periplasm] + Novobiocin [periplasm] → H+ [cytosol] + Novobiocin [extracellular space] | several | - | (WP_090440593.1 and WP_090447821.1 and WP_090447822.1) or (WP_090447821.1 and WP_090447822.1 and WP_090448258.1) | -
RFAMPtex: Rifampin transport via diffusion (extracellular to periplasm) | Rifampin [extracellular space] ⇌ Rifampin [periplasm] | several | - | none (spontaneous) | -
RFAMPtpp: Rifampin transport via TolC system | H+ [periplasm] + Rifampin [periplasm] → H+ [cytosol] + Rifampin [extracellular space] | several | - | (WP_090440593.1 and WP_090447821.1 and WP_090447822.1) or (WP_090447821.1 and WP_090447822.1 and WP_090448258.1) | -

Genes: WP_090447150.1, WP_090447234.1, WP_090448137.1, WP_090446769.1, WP_090441296.1, WP_090439599.1, WP_090444234.1, WP_090440593.1, WP_090447821.1, WP_090447822.1, WP_090448258.1, WP_090443578.1